Organism: Lactobacillus kalixensis DSM 16043. Proteins placed by automatic annotation (unreviewed entries).

Member: glucose-1-phosphate adenylyltransferase (EC 2.7.7.27). Genes: glgC (FC46_GL000197, A0A0R1UHI4)
  alpha-D-glucose 1-phosphate + ATP + H(+) = ADP-alpha-D-glucose + diphosphate [RHEA:12120]
Member: starch synthase (EC 2.4.1.21). Genes: glgA (FC46_GL000199, A0A0R1UAB5)
  [(1->4)-alpha-D-glucosyl](n) + ADP-alpha-D-glucose = [(1->4)-alpha-D-glucosyl](n+1) + ADP + H(+) [RHEA:18189]
Other members. Genes: FC46_GL000196 (A0A0R1UC06)

Pathway: glycogen biosynthesis (glycan biosynthesis) in Lactobacillus kalixensis DSM 16043.
